# Arginine biosynthesis - Natronorubrum bangense
KEGG pathway nbg00220
Organism: Natronorubrum bangense (Prokaryotes > Archaea > Methanobacteriota > Natronorubrum)
Genes are placed on KEGG's reference pathway by orthology. The organism may not use every step.
Class: Metabolism > Amino acid metabolism

Ornithine biosynthesis, mediated by LysW, glutamate => ornithine (module M00763, complete in this genome)
1. L-Glutamate => LysW-L-glutamate. L-Glutamate + alpha-Aminoadipate carrier protein LysW + ATP <=> LysW-L-glutamate + ADP + Orthophosphate (R10929, EC 6.3.2.60). Catalysed by glutamate---[amino group carrier protein] ligase: lysX (DV706_07690).
2. LysW-L-glutamate => LysW-L-glutamyl 5-phosphate. LysW-L-glutamate + ATP <=> LysW-L-glutamyl 5-phosphate + ADP (R10930, EC 2.7.2.19). Catalysed by [amino group carrier protein]-L-2-aminoadipate/L-glutamate 6-kinase: DV706_07700.
3. LysW-L-glutamyl 5-phosphate => LysW-L-glutamate 5-semialdehyde. LysW-L-glutamyl 5-phosphate + NADPH + H+ <=> LysW-L-glutamate 5-semialdehyde + NADP+ + Orthophosphate (R10931, EC 1.2.1.106). Catalysed by [amino group carrier protein]-6-phospho-L-2-aminoadipate/5-phospho-L-glutamate reductase: DV706_07695.
4. LysW-L-glutamate 5-semialdehyde => LysW-L-ornithine. LysW-L-glutamate 5-semialdehyde + L-Glutamate <=> LysW-L-ornithine + 2-Oxoglutarate (R10932, EC 2.6.1.-). Catalysed by [amino-group carrier protein]-gamma-(L-lysyl/L-ornithyl)-L-glutamate aminotransferase: DV706_07705.
5. LysW-L-ornithine => L-Ornithine. LysW-L-ornithine + H2O <=> L-Ornithine + alpha-Aminoadipate carrier protein LysW (R10933, EC 3.5.1.132). Catalysed by [amino group carrier protein]-lysine/ornithine hydrolase: DV706_07710.

Arginine biosynthesis, ornithine => arginine (module M00844, complete in this genome)
1. Carbamoyl phosphate + L-Ornithine => L-Citrulline. Carbamoyl phosphate + L-Ornithine <=> Orthophosphate + L-Citrulline (R01398, EC 2.1.3.3). Catalysed by ornithine carbamoyltransferase: argF (DV706_07715).
2. L-Citrulline + L-Aspartate => N-(L-Arginino)succinate. ATP + L-Citrulline + L-Aspartate <=> AMP + Diphosphate + N-(L-Arginino)succinate (R01954, EC 6.3.4.5). Catalysed by argininosuccinate synthase: DV706_07675.
3. N-(L-Arginino)succinate => L-Arginine + Fumarate. N-(L-Arginino)succinate <=> Fumarate + L-Arginine (R01086, EC 4.3.2.1). Catalysed by argininosuccinate lyase: argH (DV706_07680).

Ornithine-ammonia cycle (module M00978, partly present)
1. Ammonia => L-Glutamine. ATP + L-Glutamate + Ammonia <=> ADP + Orthophosphate + L-Glutamine (R00253, EC 6.3.1.2). Catalysed by glutamine synthetase: glnA (DV706_09820), glnA (DV706_19505).
2. L-Glutamine => Carbamoyl phosphate. 2 ATP + L-Glutamine + HCO3- + H2O <=> 2 ADP + Orthophosphate + L-Glutamate + Carbamoyl phosphate (R00575, EC 6.3.5.5). Catalysed by carbamoyl-phosphate synthase large subunit: DV706_04385; carbamoyl-phosphate synthase small subunit: DV706_03470.
3. Carbamoyl phosphate => L-Citrulline. Reaction R01398 (argF), as in step 1 of module M00844.
4. L-Citrulline => N-(L-Arginino)succinate. Reaction R01954 (DV706_07675), as in step 2 of module M00844.
5. N-(L-Arginino)succinate => L-Arginine. Reaction R01086 (argH), as in step 3 of module M00844.
6. L-Arginine => CO2 + Ammonia. Reaction R13308. No gene is listed for this step.

Further reactions
N-Acetyl-L-citrulline => L-Citrulline. N-Acetyl-L-citrulline + H2O <=> Acetate + L-Citrulline (R09107, EC 3.5.1.16). Catalysed by acetylornithine deacetylase: DV706_07000, DV706_07020, DV706_04815.
N-Acetylornithine => L-Ornithine. N-Acetylornithine + H2O <=> Acetate + L-Ornithine (R00669, EC 3.5.1.16). Catalysed by acetylornithine deacetylase: DV706_07000, DV706_07020, DV706_04815.
L-Arginine => L-Ornithine + Urea. L-Arginine + H2O <=> L-Ornithine + Urea (R00551, EC 3.5.3.1). Catalysed by arginase: rocF (DV706_16675), rocF (DV706_00595).
L-Glutamate <=> Ammonia. L-Glutamate + NAD+ + H2O <=> 2-Oxoglutarate + Ammonia + NADH + H+ (R00243, EC 1.4.1.3). Catalysed by glutamate dehydrogenase (NAD(P)+): DV706_15830, DV706_15845, DV706_01425, DV706_01440, DV706_10720.
L-Glutamate <=> Ammonia. L-Glutamate + NADP+ + H2O <=> 2-Oxoglutarate + Ammonia + NADPH + H+ (R00248, EC 1.4.1.3). Catalysed by glutamate dehydrogenase (NAD(P)+): DV706_15830, DV706_15845, DV706_01425, DV706_01440, DV706_10720.
L-Glutamine => Ammonia. L-Glutamine + H2O <=> L-Glutamate + Ammonia (R00256, EC 3.5.1.2, 6.3.5.5). Catalysed by carbamoyl-phosphate synthase large subunit: DV706_04385; carbamoyl-phosphate synthase small subunit: DV706_03470; phosphoribosylformylglycinamidine synthase subunit PurQ / glutaminase: purQ (DV706_04260).
Urea => Ammonia + HCO3-. Urea + 2 H2O <=> HCO3- + 2 Ammonia (R13420, EC 3.5.1.5). Catalysed by urease subunit alpha: ureC (DV706_19000); urease subunit beta: DV706_19005; urease subunit gamma: DV706_18995.
2-Oxoglutarate => L-Glutamate. L-Aspartate + 2-Oxoglutarate <=> Oxaloacetate + L-Glutamate (R00355, EC 2.6.1.1). Catalysed by aspartate aminotransferase: DV706_02390, DV706_14360, DV706_11175.

Other genes on the map
lysW (DV706_07685): lysine biosynthesis protein LysW [K05826]

Modules complete in this genome
Ornithine biosynthesis, mediated by LysW, glutamate => ornithine (M00763)
Arginine biosynthesis, ornithine => arginine (M00844)
